Organism: Eragrostis tef
Source: PlantRegMap
Method: promoter scan with the factor's binding motif, no further support

Genes with the motif in their promoter (241):
augustus_masked-scaffold1044-abinit-gene-1.9, augustus_masked-scaffold1084-abinit-gene-1.10, augustus_masked-scaffold1173-abinit-gene-0.7, augustus_masked-scaffold12065-abinit-gene-0.0, augustus_masked-scaffold1282-abinit-gene-0.5, augustus_masked-scaffold1462-abinit-gene-0.0, augustus_masked-scaffold1976-abinit-gene-1.9, augustus_masked-scaffold404-abinit-gene-4.11, augustus_masked-scaffold4556-abinit-gene-0.4, augustus_masked-scaffold4557-abinit-gene-1.5, augustus_masked-scaffold5062-abinit-gene-2.0, augustus_masked-scaffold5207-abinit-gene-0.2, augustus_masked-scaffold5475-abinit-gene-0.7, augustus_masked-scaffold6040-abinit-gene-1.2, augustus_masked-scaffold6051-abinit-gene-0.9, augustus_masked-scaffold7349-abinit-gene-0.0, augustus_masked-scaffold8360-abinit-gene-0.5, augustus_masked-scaffold8372-abinit-gene-1.0, augustus_masked-scaffold8934-abinit-gene-2.0, maker-C8384667-augustus-gene-0.2, maker-C8406791-augustus-gene-0.2, maker-scaffold100-snap-gene-1.60, maker-scaffold10107-snap-gene-0.26, maker-scaffold1016-snap-gene-0.23, maker-scaffold1026-snap-gene-0.25,
maker-scaffold1028-augustus-gene-2.36, maker-scaffold1039-snap-gene-0.53, maker-scaffold105-augustus-gene-6.34, maker-scaffold1050-snap-gene-0.50, maker-scaffold1058-augustus-gene-0.8, maker-scaffold1075-snap-gene-0.34, maker-scaffold1135-snap-gene-0.50, maker-scaffold115-snap-gene-0.32, maker-scaffold1152-snap-gene-0.37, maker-scaffold11639-augustus-gene-0.46, maker-scaffold119-snap-gene-1.47, maker-scaffold1228-snap-gene-0.5, maker-scaffold1275-snap-gene-1.37, maker-scaffold13011-augustus-gene-0.12, maker-scaffold1304-augustus-gene-0.36, maker-scaffold1315-augustus-gene-0.25, maker-scaffold13177-augustus-gene-0.37, maker-scaffold13194-augustus-gene-0.27, maker-scaffold1327-augustus-gene-1.39, maker-scaffold1342-snap-gene-0.25, maker-scaffold1344-snap-gene-1.52, maker-scaffold1346-augustus-gene-3.42, maker-scaffold1421-augustus-gene-0.31, maker-scaffold1429-snap-gene-2.51, maker-scaffold143-snap-gene-0.25,
maker-scaffold14408-augustus-gene-0.7, maker-scaffold14489-augustus-gene-0.26, maker-scaffold1476-snap-gene-0.47, maker-scaffold1497-snap-gene-1.22, maker-scaffold14978-augustus-gene-0.2, maker-scaffold1506-augustus-gene-0.17, maker-scaffold15187-snap-gene-0.18, maker-scaffold1559-augustus-gene-0.19, maker-scaffold159-augustus-gene-1.42, maker-scaffold1603-augustus-gene-0.30, maker-scaffold1611-augustus-gene-0.32, maker-scaffold16311-augustus-gene-0.4, maker-scaffold16796-augustus-gene-0.9, maker-scaffold1697-snap-gene-2.52, maker-scaffold1728-snap-gene-1.38, maker-scaffold1739-augustus-gene-0.28, maker-scaffold1757-augustus-gene-1.48, maker-scaffold17692-snap-gene-0.16, maker-scaffold181-snap-gene-3.39, maker-scaffold18165-snap-gene-0.6, maker-scaffold1981-augustus-gene-0.27, maker-scaffold1985-augustus-gene-0.30, maker-scaffold20-augustus-gene-1.41, maker-scaffold202-snap-gene-1.38, maker-scaffold2045-augustus-gene-2.46,
maker-scaffold2045-augustus-gene-3.46, maker-scaffold2070-snap-gene-0.51, maker-scaffold209-augustus-gene-0.28, maker-scaffold2112-augustus-gene-1.34, maker-scaffold21582-snap-gene-0.2, maker-scaffold2177-snap-gene-0.24, maker-scaffold2209-augustus-gene-0.30, maker-scaffold2244-augustus-gene-2.27, maker-scaffold2244-snap-gene-2.43, maker-scaffold2255-augustus-gene-0.8, maker-scaffold2301-augustus-gene-1.48, maker-scaffold231-augustus-gene-0.32, maker-scaffold2318-snap-gene-1.44, maker-scaffold2346-snap-gene-0.0, maker-scaffold2368-augustus-gene-1.45, maker-scaffold2397-snap-gene-2.53, maker-scaffold2411-snap-gene-0.14, maker-scaffold2422-snap-gene-2.48, maker-scaffold2449-augustus-gene-0.37, maker-scaffold2566-augustus-gene-0.32, maker-scaffold2575-snap-gene-0.29, maker-scaffold2583-snap-gene-0.33, maker-scaffold2660-augustus-gene-2.11, maker-scaffold2662-augustus-gene-1.34, maker-scaffold269-augustus-gene-0.38,
maker-scaffold2778-augustus-gene-1.15, maker-scaffold282-augustus-gene-1.32, maker-scaffold2868-snap-gene-0.40, maker-scaffold2868-snap-gene-1.54, maker-scaffold2872-snap-gene-0.13, maker-scaffold2876-augustus-gene-1.28, maker-scaffold2981-snap-gene-2.15, maker-scaffold3050-snap-gene-0.31, maker-scaffold3057-snap-gene-1.25, maker-scaffold3081-augustus-gene-0.27, maker-scaffold3095-augustus-gene-0.21, maker-scaffold3193-snap-gene-0.29, maker-scaffold3280-augustus-gene-1.35, maker-scaffold3293-augustus-gene-0.52, maker-scaffold330-augustus-gene-0.39, maker-scaffold3312-augustus-gene-1.31, maker-scaffold3316-snap-gene-0.40, maker-scaffold3338-augustus-gene-1.22, maker-scaffold3506-augustus-gene-0.31, maker-scaffold3522-snap-gene-1.62, maker-scaffold3524-snap-gene-1.40, maker-scaffold3542-snap-gene-0.29, maker-scaffold3571-augustus-gene-0.21, maker-scaffold3602-snap-gene-0.40, maker-scaffold3651-snap-gene-1.13,
maker-scaffold3677-augustus-gene-0.31, maker-scaffold3737-snap-gene-1.14, maker-scaffold3754-augustus-gene-0.36, maker-scaffold3847-snap-gene-0.15, maker-scaffold3854-snap-gene-0.41, maker-scaffold390-augustus-gene-2.57, maker-scaffold3942-snap-gene-0.35, maker-scaffold3965-snap-gene-0.23, maker-scaffold3984-snap-gene-0.0, maker-scaffold4087-augustus-gene-0.29, maker-scaffold409-snap-gene-2.58, maker-scaffold4100-snap-gene-0.28, maker-scaffold4107-snap-gene-1.28, maker-scaffold4145-augustus-gene-1.19, maker-scaffold4145-snap-gene-1.21, maker-scaffold4163-augustus-gene-1.32, maker-scaffold4175-snap-gene-1.36, maker-scaffold4236-snap-gene-0.8, maker-scaffold4264-augustus-gene-0.27, maker-scaffold4264-snap-gene-1.37, maker-scaffold4349-snap-gene-1.45, maker-scaffold442-augustus-gene-1.38, maker-scaffold4443-augustus-gene-1.21, maker-scaffold4519-snap-gene-1.45, maker-scaffold4546-snap-gene-0.44,
maker-scaffold4552-augustus-gene-1.19, maker-scaffold458-augustus-gene-0.30, maker-scaffold4700-snap-gene-0.16, maker-scaffold4833-augustus-gene-0.18, maker-scaffold4860-augustus-gene-0.29, maker-scaffold4897-snap-gene-0.25, maker-scaffold4926-augustus-gene-0.29, maker-scaffold493-snap-gene-1.44, maker-scaffold4940-snap-gene-0.36, maker-scaffold5006-snap-gene-0.23, maker-scaffold5055-augustus-gene-0.7, maker-scaffold5185-augustus-gene-0.8, maker-scaffold5214-augustus-gene-0.32, maker-scaffold525-augustus-gene-2.27, maker-scaffold5251-augustus-gene-0.10, maker-scaffold5311-augustus-gene-1.26, maker-scaffold5322-snap-gene-1.53, maker-scaffold535-augustus-gene-1.20, maker-scaffold5350-snap-gene-0.56, maker-scaffold5497-augustus-gene-0.16, maker-scaffold5502-snap-gene-0.21, maker-scaffold559-augustus-gene-0.29, maker-scaffold5625-augustus-gene-0.33, maker-scaffold5644-augustus-gene-0.33, maker-scaffold5655-snap-gene-0.42,
maker-scaffold5688-snap-gene-0.8, maker-scaffold582-snap-gene-0.35, maker-scaffold5853-snap-gene-0.18, maker-scaffold5926-snap-gene-1.52, maker-scaffold5929-snap-gene-0.34, maker-scaffold613-snap-gene-0.40, maker-scaffold616-snap-gene-2.60, maker-scaffold6207-snap-gene-0.34, maker-scaffold629-augustus-gene-1.31, maker-scaffold630-augustus-gene-2.39, maker-scaffold6371-snap-gene-0.12, maker-scaffold655-snap-gene-0.32, maker-scaffold6655-augustus-gene-0.15, maker-scaffold6776-augustus-gene-0.22, maker-scaffold688-snap-gene-0.26, maker-scaffold714-snap-gene-1.59, maker-scaffold7156-augustus-gene-0.36, maker-scaffold7156-augustus-gene-0.43, maker-scaffold7400-augustus-gene-0.13, maker-scaffold7431-snap-gene-0.40, maker-scaffold762-augustus-gene-2.36, maker-scaffold7689-augustus-gene-0.51, maker-scaffold7874-augustus-gene-1.25, maker-scaffold7971-augustus-gene-0.18, maker-scaffold803-augustus-gene-1.57,
maker-scaffold8032-snap-gene-1.34, maker-scaffold8069-augustus-gene-0.11, maker-scaffold8077-augustus-gene-1.42, maker-scaffold8108-snap-gene-0.11, maker-scaffold827-snap-gene-1.19, maker-scaffold8332-snap-gene-0.37, maker-scaffold8547-augustus-gene-0.25, maker-scaffold8589-snap-gene-0.20, maker-scaffold8756-augustus-gene-0.12, maker-scaffold8939-augustus-gene-0.18, maker-scaffold8989-snap-gene-0.1, maker-scaffold9219-snap-gene-0.21, maker-scaffold9480-snap-gene-0.28, maker-scaffold9590-snap-gene-0.27, maker-scaffold9653-augustus-gene-0.13, maker-scaffold972-snap-gene-1.26, maker-scaffold972-snap-gene-1.27, maker-scaffold9725-augustus-gene-0.27, snap_masked-C8480515-abinit-gene-0.0, snap_masked-scaffold10777-abinit-gene-0.0, snap_masked-scaffold11114-abinit-gene-0.33, snap_masked-scaffold13239-abinit-gene-0.12, snap_masked-scaffold1508-abinit-gene-0.14, snap_masked-scaffold1585-abinit-gene-1.32, snap_masked-scaffold16502-abinit-gene-0.0,
snap_masked-scaffold1697-abinit-gene-1.25, snap_masked-scaffold2209-abinit-gene-1.20, snap_masked-scaffold2344-abinit-gene-0.16, snap_masked-scaffold2617-abinit-gene-0.36, snap_masked-scaffold2707-abinit-gene-0.17, snap_masked-scaffold3223-abinit-gene-1.40, snap_masked-scaffold3790-abinit-gene-0.13, snap_masked-scaffold4155-abinit-gene-0.6, snap_masked-scaffold4618-abinit-gene-0.3, snap_masked-scaffold5601-abinit-gene-2.13, snap_masked-scaffold6192-abinit-gene-0.14, snap_masked-scaffold6727-abinit-gene-0.10, snap_masked-scaffold8055-abinit-gene-0.15, snap_masked-scaffold8086-abinit-gene-0.13, snap_masked-scaffold9276-abinit-gene-1.14, snap_masked-scaffold9860-abinit-gene-0.18

Regulon: maker-scaffold5789-snap-gene-0.33 targets
